Pyrimidine metabolism - Virgibacillus dokdonensis
KEGG pathway vpn00240
Organism: Virgibacillus dokdonensis (Prokaryotes > Bacteria > Bacilli > Virgibacillus)
Derived from the reference map by orthology, which does not show that the pathway is active here.
Class: Metabolism > Nucleotide metabolism

[Pyrimidine ribonucleotide biosynthesis, UMP => UDP/UTP,CDP/CTP (module M00052, complete in this genome)]
(1) UMP <=> UDP. ATP + UMP <=> ADP + UDP (R00158, EC 2.7.4.22). Catalysed by uridylate kinase: pyrH (A21D_03617).
(2) UDP <=> UTP. ATP + UDP <=> ADP + UTP (R00156, EC 2.7.4.6). Catalysed by nucleoside-diphosphate kinase: ndk (A21D_03373).
(3) UTP => CTP. ATP + UTP + Ammonia <=> ADP + Orthophosphate + CTP (R00571, EC 6.3.4.2). Catalysed by CTP synthase: pyrG (A21D_00962). Alternatively: ATP + UTP + L-Glutamine + H2O <=> ADP + Orthophosphate + CTP + L-Glutamate (R00573, EC 6.3.4.2). Catalysed by CTP synthase: pyrG.
(4) CTP <=> CDP. ATP + CDP <=> ADP + CTP (R00570, EC 2.7.4.6). Catalysed by nucleoside-diphosphate kinase: ndk.

[Deoxyribonucleotide biosynthesis, ADP/GDP/CDP/UDP => dATP/dGTP/dCTP/dUTP (module M00053, complete in this genome)]
(1) ADP => dADP. dADP + Thioredoxin disulfide + H2O <=> Thioredoxin + ADP (R02017, EC 1.17.4.1). Catalysed by ribonucleoside-diphosphate reductase alpha chain: nrdE2 (A21D_01790); ribonucleoside-diphosphate reductase beta chain: nrdB (A21D_01792).
(2) dADP => dATP. ATP + dADP <=> ADP + dATP (R01137, EC 2.7.4.6). Catalysed by nucleoside-diphosphate kinase: ndk.
(3) New starting compound: GDP => dGDP. dGDP + Thioredoxin disulfide + H2O <=> GDP + Thioredoxin (R02019, EC 1.17.4.1). Catalysed by ribonucleoside-diphosphate reductase alpha chain: nrdE2; ribonucleoside-diphosphate reductase beta chain: nrdB.
(4) dGDP => dGTP. ATP + dGDP <=> ADP + dGTP (R01857, EC 2.7.4.6). Catalysed by nucleoside-diphosphate kinase: ndk.
(5) New starting compound: CDP => dCDP. dCDP + Thioredoxin disulfide + H2O <=> Thioredoxin + CDP (R02024, EC 1.17.4.1). Catalysed by ribonucleoside-diphosphate reductase alpha chain: nrdE2; ribonucleoside-diphosphate reductase beta chain: nrdB.
(6) dCDP <=> dCTP. ATP + dCDP <=> ADP + dCTP (R02326, EC 2.7.4.6). Catalysed by nucleoside-diphosphate kinase: ndk.
(7) New starting compound: UDP => dUDP. dUDP + Thioredoxin disulfide + H2O <=> Thioredoxin + UDP (R02018, EC 1.17.4.1). Catalysed by ribonucleoside-diphosphate reductase alpha chain: nrdE2; ribonucleoside-diphosphate reductase beta chain: nrdB.
(8) dUDP <=> dUTP. ATP + dUDP <=> ADP + dUTP (R02331, EC 2.7.4.6). Catalysed by nucleoside-diphosphate kinase: ndk.

[De novo pyrimidine biosynthesis, glutamine (+ PRPP) => UMP (module M00051, partly present)]
(1) L-Glutamine => Carbamoyl phosphate. 2 ATP + L-Glutamine + HCO3- + H2O <=> 2 ADP + Orthophosphate + L-Glutamate + Carbamoyl phosphate (R00575, EC 6.3.5.5). Catalysed by carbamoyl-phosphate synthase large subunit: carB_1 (A21D_02608), carB_2 (A21D_03716); carbamoyl-phosphate synthase small subunit: carA_1 (A21D_02607), carA_2 (A21D_03717).
(2) Carbamoyl phosphate => N-Carbamoyl-L-aspartate. Carbamoyl phosphate + L-Aspartate <=> Orthophosphate + N-Carbamoyl-L-aspartate (R01397, EC 2.1.3.2). Catalysed by aspartate carbamoyltransferase catalytic subunit: pyrB (A21D_03719).
(3) N-Carbamoyl-L-aspartate <=> (S)-Dihydroorotate. (S)-Dihydroorotate + H2O <=> N-Carbamoyl-L-aspartate (R01993, EC 3.5.2.3). Catalysed by dihydroorotase: A21D_00559, pyrC (A21D_03718).
(4) (S)-Dihydroorotate <=> Orotate. (S)-Dihydroorotate + NAD+ <=> Orotate + H+ + NADH (R01869, EC 1.3.1.14). Catalysed by dihydroorotate dehydrogenase electron transfer subunit: pyrK (A21D_03715); dihydroorotate dehydrogenase (NAD+) catalytic subunit: pyrD (A21D_03714).
(5) Orotate + 5-Phospho-alpha-D-ribose 1-diphosphate <=> Orotidine 5'-phosphate. Orotidine 5'-phosphate + Diphosphate <=> Orotate + 5-Phospho-alpha-D-ribose 1-diphosphate (R01870, EC 2.4.2.10). Catalysed by orotate phosphoribosyltransferase: pyrE (A21D_03712).
(6) Orotidine 5'-phosphate => UMP. Orotidine 5'-phosphate <=> UMP + CO2 (R00965, EC 4.1.1.23). Catalysed by orotidine-5'-phosphate decarboxylase: pyrF (A21D_03713).

[Pyrimidine deoxyribonucleotide biosynthesis, UDP => dTTP (module M00938, partly present)]
(1) UDP => dUDP. Reaction R02018 (nrdE2, nrdB), as in step 7 of module M00053.
(2) dUDP <=> dUTP. Reaction R02331 (ndk), as in step 8 of module M00053.
(3) dUTP => dUMP. Reaction R02100. No gene is listed for this step.
(4) dUMP => dTMP. dUMP + 5,10-Methylenetetrahydrofolate <=> Dihydrofolate + dTMP (R02101, EC 2.1.1.45). Catalysed by thymidylate synthase: thyA_1 (A21D_00455), thyA_2 (A21D_03425).
(5) dTMP => dTDP. ATP + dTMP <=> ADP + dTDP (R02094, EC 2.7.4.9). Catalysed by dTMP kinase: tmk (A21D_01399).
(6) dTDP <=> dTTP. ATP + dTDP <=> ADP + dTTP (R02093, EC 2.7.4.6). Catalysed by nucleoside-diphosphate kinase: ndk.

[Further reactions]
Uracil => UMP. UMP + Diphosphate <=> Uracil + 5-Phospho-alpha-D-ribose 1-diphosphate (R00966, EC 2.4.2.9). Catalysed by uracil phosphoribosyltransferase: upp (A21D_00940); pyrimidine operon attenuation protein / uracil phosphoribosyltransferase: pyrR (A21D_03720).
UMP => Uridine. UMP + H2O <=> Uridine + Orthophosphate (R00963, EC 3.1.3.5). Catalysed by 5'/3'-nucleotidase: surE (A21D_01095).
Uridine => UMP. ATP + Uridine <=> ADP + UMP (R00964, EC 2.7.1.48). Catalysed by uridine kinase: udk (A21D_03141).
Uridine => UMP. UTP + Uridine <=> UDP + UMP (R00967). Catalysed by uridine kinase: udk.
Uridine => UMP. GTP + Uridine <=> GDP + UMP (R00968, EC 2.7.1.48). Catalysed by uridine kinase: udk.
Uridine => UMP. ITP + Uridine <=> IDP + UMP (R00970). Catalysed by uridine kinase: udk.
Uridine <=> Uracil. Uridine + Orthophosphate <=> Uracil + alpha-D-Ribose 1-phosphate (R01876, EC 2.4.2.2). Catalysed by pyrimidine-nucleoside phosphorylase: pdp (A21D_03317).
Uridine => UMP. dGTP + Uridine <=> dGDP + UMP (R01880). Catalysed by uridine kinase: udk.
Uridine => UMP. dTTP + Uridine <=> dTDP + UMP (R02097). Catalysed by uridine kinase: udk.
Uridine => UMP. dCTP + Uridine <=> dCDP + UMP (R02327). Catalysed by uridine kinase: udk.
Uridine => UMP. dUTP + Uridine <=> dUDP + UMP (R02332). Catalysed by uridine kinase: udk.
dUMP => dUDP. ATP + dUMP <=> ADP + dUDP (R02098, EC 2.7.4.9). Catalysed by dTMP kinase: tmk.
dUMP => Deoxyuridine. dUMP + H2O <=> Deoxyuridine + Orthophosphate (R02102, EC 3.1.3.5). Catalysed by 5'/3'-nucleotidase: surE.
Deoxyuridine => dUMP. ATP + Deoxyuridine <=> ADP + dUMP (R02099, EC 2.7.1.21). Catalysed by thymidine kinase: tdk (A21D_00954).
Deoxyuridine <=> Uracil. Deoxyuridine + Orthophosphate <=> Uracil + 2-Deoxy-D-ribose 1-phosphate (R02484, EC 2.4.2.2). Catalysed by pyrimidine-nucleoside phosphorylase: pdp.
dTMP => Thymidine. dTMP + H2O <=> Thymidine + Orthophosphate (R01569, EC 3.1.3.5). Catalysed by 5'/3'-nucleotidase: surE.
Thymidine => dTMP. ATP + Thymidine <=> ADP + dTMP (R01567, EC 2.7.1.21). Catalysed by thymidine kinase: tdk.
Thymidine <=> Thymine + 2-Deoxy-D-ribose 1-phosphate. Thymidine + Orthophosphate <=> Thymine + 2-Deoxy-D-ribose 1-phosphate (R01570, EC 2.4.2.2). Catalysed by pyrimidine-nucleoside phosphorylase: pdp.
UTP => dUTP. UTP + Formate <=> dUTP + CO2 + H2O (R11635, EC 1.1.98.6). Catalysed by ribonucleoside-triphosphate reductase (formate): nrdD (A21D_01951).
Cytosine => Uracil. Cytosine + H2O <=> Uracil + Ammonia (R00974, EC 3.5.4.1). Catalysed by cytosine/creatinine deaminase: codA (A21D_02447).
Cytosine <=> Cytidine. Cytidine + Orthophosphate <=> Cytosine + alpha-D-Ribose 1-phosphate (R02296, EC 2.4.2.2). Catalysed by pyrimidine-nucleoside phosphorylase: pdp.
Cytidine => CMP. ATP + Cytidine <=> ADP + CMP (R00513, EC 2.7.1.48). Catalysed by uridine kinase: udk.
CMP => Cytidine. CMP + H2O <=> Cytidine + Orthophosphate (R00511, EC 3.1.3.5). Catalysed by 5'/3'-nucleotidase: surE.
Cytidine => CMP. UTP + Cytidine <=> UDP + CMP (R00516). Catalysed by uridine kinase: udk.
CMP <=> CDP. ATP + CMP <=> ADP + CDP (R00512, EC 2.7.4.25). Catalysed by CMP/dCMP kinase: cmk (A21D_03357).
dCMP => dUMP. dCMP + H2O <=> dUMP + Ammonia (R01663, EC 3.5.4.12). Catalysed by dCMP deaminase: A21D_03168.
dCMP => Deoxycytidine. dCMP + H2O <=> Deoxycytidine + Orthophosphate (R01664, EC 3.1.3.5). Catalysed by 5'/3'-nucleotidase: surE.
Deoxycytidine => dCMP. ATP + Deoxycytidine <=> ADP + dCMP (R01666, EC 2.7.1.74). Catalysed by deoxyadenosine/deoxycytidine kinase: dck (A21D_01450).
dCMP <=> dCDP. ATP + dCMP <=> ADP + dCDP (R01665, EC 2.7.4.25). Catalysed by CMP/dCMP kinase: cmk.
2'-Deoxy-5-hydroxymethylcytidine-5'-diphosphate => 2'-Deoxy-5-hydroxymethylcytidine-5'-triphosphate. 2'-Deoxy-5-hydroxymethylcytidine-5'-diphosphate + ATP <=> 2'-Deoxy-5-hydroxymethylcytidine-5'-triphosphate + ADP (R00139, EC 2.7.4.6). Catalysed by nucleoside-diphosphate kinase: ndk.
Deoxycytidine => Deoxyuridine. Deoxycytidine + H2O <=> Deoxyuridine + Ammonia (R02485, EC 3.5.4.5). Catalysed by cytidine deaminase: A21D_01554, cdd (A21D_03412).
Cytidine => CMP. GTP + Cytidine <=> GDP + CMP (R00517, EC 2.7.1.48). Catalysed by uridine kinase: udk.
Cytidine => CMP. dATP + Cytidine <=> dADP + CMP (R01548). Catalysed by uridine kinase: udk.
Cytidine => Uridine. Cytidine + H2O <=> Uridine + Ammonia (R01878, EC 3.5.4.5). Catalysed by cytidine deaminase: A21D_01554, cdd.
Cytidine => CMP. dGTP + Cytidine <=> dGDP + CMP (R02091). Catalysed by uridine kinase: udk.
Cytidine => CMP. dCTP + Cytidine <=> dCDP + CMP (R02371). Catalysed by uridine kinase: udk.
Cytidine => CMP. dUTP + Cytidine <=> dUDP + CMP (R02372). Catalysed by uridine kinase: udk.
CTP => dCTP. CTP + Formate <=> dCTP + CO2 + H2O (R11636, EC 1.1.98.6). Catalysed by ribonucleoside-triphosphate reductase (formate): nrdD.
5-Methylcytosine => Thymine. 5-Methylcytosine + H2O <=> Thymine + Ammonia (R01411, EC 3.5.4.1). Catalysed by cytosine/creatinine deaminase: codA.
2',3'-Cyclic UMP => 3'-UMP. 2',3'-Cyclic UMP + H2O <=> 3'-UMP (R03538, EC 3.1.4.16). Catalysed by 2',3'-cyclic-nucleotide 2'-phosphodiesterase / 3'-nucleotidase: yfkN_1 (A21D_02015); 2',3'-cyclic-nucleotide 2'-phosphodiesterase: A21D_03574.
3'-UMP => Uridine. 3'-UMP + H2O <=> Uridine + Orthophosphate (R01877, EC 3.1.3.6). Catalysed by 2',3'-cyclic-nucleotide 2'-phosphodiesterase / 3'-nucleotidase: yfkN_1; 5'/3'-nucleotidase: surE.
2',3'-Cyclic CMP => 3'-CMP. 2',3'-Cyclic CMP + H2O <=> 3'-CMP (R03929, EC 3.1.4.16). Catalysed by 2',3'-cyclic-nucleotide 2'-phosphodiesterase / 3'-nucleotidase: yfkN_1; 2',3'-cyclic-nucleotide 2'-phosphodiesterase: A21D_03574.
3'-CMP => Cytidine. 3'-CMP + H2O <=> Cytidine + Orthophosphate (R02370, EC 3.1.3.6). Catalysed by 2',3'-cyclic-nucleotide 2'-phosphodiesterase / 3'-nucleotidase: yfkN_1; 5'/3'-nucleotidase: surE.

[Modules complete in this genome]
Pyrimidine ribonucleotide biosynthesis, UMP => UDP/UTP,CDP/CTP (M00052)
Deoxyribonucleotide biosynthesis, ADP/GDP/CDP/UDP => dATP/dGTP/dCTP/dUTP (M00053)
